Pathway: Bacterial secretion system - Ruminococcus champanellensis
KEGG pathway rch03070
Organism: Ruminococcus champanellensis (Prokaryotes > Bacteria > Clostridia > Ruminococcus)
Genes are placed on KEGG's reference pathway by orthology. The organism may not use every step.
Only part of this genome's gene assignments is listed here.
Class: Environmental Information Processing > Membrane transport

Gram-negative bacteria secrete a wide range of proteins whose functions include biogenesis of organelles, such as pilli and flagella, nutrient acquisition, virulence, and efflux of drugs and other toxins. Six distinct secretion systems have been shown to mediate protein export through the inner and outer membranes of Gram-negative bacteria. These pathways are highly conserved throughout the Gram-negative bacterial species. In Gram-positive bacteria, secreted proteins are commonly translocated across the single membrane by the Sec pathway or the two-arginine (Tat) pathway.

Genes:
  RUM_08670: preprotein translocase subunit SecA [K03070; EC 7.4.2.8]
  RUM_09720: preprotein translocase subunit SecE [K03073]
  RUM_02660: preprotein translocase subunit SecF [K03074]
  RUM_03900: preprotein translocase subunit SecG [K03075]
  RUM_14870: preprotein translocase subunit SecY [K03076]
  RUM_23250: signal recognition particle subunit SRP54 [K03106; EC 3.6.5.4]
  RUM_12960: fused signal recognition particle receptor [K03110]
  RUM_14270: preprotein translocase subunit YajC [K03210]
  RUM_11840: membrane fusion protein, hemolysin D [K11003]
